# Aminobenzoate degradation - Brucella ovis
KEGG pathway bov00627
Organism: Brucella ovis (Prokaryotes > Bacteria > Alphaproteobacteria > Brucella)
The steps and any description are KEGG's general ones. This genome's genes are matched to them by orthology.
Class: Metabolism > Xenobiotics biodegradation and metabolism

Reactions:
Phenol => 4-Hydroxybenzoate. 4-Hydroxybenzoate <=> Phenol + CO2 (R01238, EC 4.1.1.61). Catalysed by flavin prenyltransferase: BOV_A0269.
Crotonoyl-CoA => (S)-3-Hydroxybutanoyl-CoA. (S)-3-Hydroxybutanoyl-CoA <=> Crotonoyl-CoA + H2O (R03026, EC 4.2.1.17). Catalysed by enoyl-CoA hydratase: BOV_2097.
Benzamide => Benzoate. Benzamide + H2O <=> Benzoate + Ammonia (R05590, EC 3.5.1.4). Catalysed by amidase: BOV_A0091.
